1-deoxy-D-xylulose 5-phosphate biosynthesis in Gandjariella thermophila

Class: Metabolic intermediate biosynthesis. Proteins placed by automatic annotation (unreviewed entries).

Sub-pathway: 1-deoxy-D-xylulose 5-phosphate from D-glyceraldehyde 3-phosphate and pyruvate
Step 1 of 1: 1-deoxy-D-xylulose-5-phosphate synthase (EC 2.2.1.7). Genes: dxs (GTS_45680, A0A4D4J819)
  D-glyceraldehyde 3-phosphate + pyruvate + H(+) = 1-deoxy-D-xylulose 5-phosphate + CO2 [RHEA:12605]
